Pathway: Ribosome - Agreia sp. COWG
KEGG pathway agx03010
Organism: Agreia sp. COWG (Prokaryotes > Bacteria > Actinomycetota > Agreia)
The steps and any description are KEGG's general ones. This genome's genes are matched to them by orthology.
Class: Genetic Information Processing > Translation

Genes:
* AGREI_RRNA1: ribosomal RNA 16s ribosomal RNA [K01977]
* AGREI_RRNA6: ribosomal RNA 16s ribosomal RNA [K01977]
* AGREI_RRNA2: ribosomal RNA 23s ribosomal RNA [K01980]
* AGREI_RRNA5: ribosomal RNA 23s ribosomal RNA [K01980]
* AGREI_RRNA3: ribosomal RNA 5s ribosomal RNA [K01985]
* AGREI_RRNA4: ribosomal RNA 5s ribosomal RNA [K01985]
* rpsA (AGREI_1545): 30S ribosomal protein S1 [K02945]
* rpsB (AGREI_1123): 30S ribosomal protein S2 [K02967]
* rpsC (AGREI_2433): ribosomal protein S3 (BS3) [K02982]
* rpsD (AGREI_1597): 30S ribosomal protein S4 [K02986]
* rpsE (AGREI_2422): 30S ribosomal protein S5 [K02988]
* AGREI_3412: SSU ribosomal protein S6p [K02990]
* rpsG (AGREI_2447): ribosomal protein S7 (BS7) [K02992]
* rpsH (AGREI_2425): ribosomal protein S8 (BS8) [K02994]
* rpsI (AGREI_2399): 30S ribosomal protein S9 [K02996]
* rpsJ (AGREI_2440): ribosomal protein S10 (BS13); transcription antitermination factor [K02946]
* rpsK (AGREI_2404): ribosomal protein S11 (BS11) [K02948]
* rpsL (AGREI_2448): ribosomal protein S12 (BS12) [K02950]
* rpsM (AGREI_2405): ribosomal protein S13 [K02952]
* rpsN (AGREI_3146): 30S ribosomal protein S14 [K02954]
* rpsO (AGREI_1776): ribosomal protein S15 (BS18) [K02956]
* rpsP (AGREI_1094): 30S ribosomal protein S16 [K02959]
* rpsQ (AGREI_2429): ribosomal protein S17 (BS16) [K02961]
* rpsR (AGREI_3410): ribosomal protein S18 [K02963]
* rpsS (AGREI_2435): ribosomal protein S19 (BS19) [K02965]
* rpsT (AGREI_1284): ribosomal protein S20 (BS20) [K02968]
* rplA (AGREI_0583): ribosomal protein L1 (BL1) [K02863]
* rplB (AGREI_2436): ribosomal protein L2 (BL2) [K02886]
* rplC (AGREI_2439): ribosomal protein L3 (BL3) [K02906]
* rplD (AGREI_2438): ribosomal protein L4 [K02926]
* rplE (AGREI_2426): ribosomal protein L5 (BL6) [K02931]
* rplF (AGREI_2424): ribosomal protein L6 (BL8) [K02933]
* rplI (AGREI_3409): 50S ribosomal protein L9 [K02939]
* rplJ (AGREI_0603): ribosomal protein L10 (BL5) [K02864]
* rplK (AGREI_0582): ribosomal protein L11 (BL11) [K02867]
* rplL (AGREI_0604): ribosomal protein L12 (BL9) [K02935]
* rplM (AGREI_2400): ribosomal protein L13 [K02871]
* rplNA (AGREI_2428): ribosomal protein L14 [K02874]
* rplO (AGREI_2420): 50S ribosomal protein L15 [K02876]
* rplP (AGREI_2431): ribosomal protein L16 [K02878]
* rplQ (AGREI_2402): 50S ribosomal protein L17 [K02879]
* rplR (AGREI_2423): ribosomal protein L18 [K02881]
* rplS (AGREI_1102): ribosomal protein L19 [K02884]
* rplT (AGREI_1326): ribosomal protein L20 [K02887]
* rplU (AGREI_1237): 50S ribosomal protein L21 [K02888]
* rplV (AGREI_2434): ribosomal protein L22 (BL17) [K02890]
* rplW (AGREI_2437): ribosomal protein L23 [K02892]
* rplX (AGREI_2427): ribosomal protein L24 (BL23) [K02895]
* rplY (AGREI_2123): 50S ribosomal protein L25 [K02897]
* rpmA (AGREI_1238): ribosomal protein L27 (BL24) [K02899]
* rpmB (AGREI_3148): 50S ribosomal subunit protein L28 [K02902]
* AGREI_2430: LSU ribosomal protein L29p (L35e) [K02904]
* rpmD (AGREI_2421): ribosomal protein L30 (BL27) [K02907]
* rpmEB (AGREI_1505): ribosomal protein L31 [K02909]
* rpmF (AGREI_1015): 50S ribosomal protein L32 [K02911]
* rpmG (AGREI_3147): 50S ribosomal subunit protein L33 [K02913]
* rpmH (AGREI_3436): ribosomal protein L34 [K02914]
* rpmI (AGREI_1325): ribosomal protein L35 [K02916]
* AGREI_0245: putative ribosome maturation protein [K02919]
* rpmJ (AGREI_2406): ribosomal protein L36 (ribosomal protein B) [K02919]
